Organism: Hordeum vulgare
Source: MapMan bin assignment (PLAZA 5.0)

Genes assigned to this bin (4):
Horvu_MOREX_1H01G485200, Horvu_MOREX_3H01G123800, Horvu_MOREX_3H01G421300, Horvu_MOREX_7H01G109800

MapMan bin: Cellular respiration > glycolysis > cytosolic glycolysis > phosphofructokinase activities > ATP-dependent phosphofructokinase
Identifier: 2.1.1.1.1
Parent bin: Cellular respiration > glycolysis > cytosolic glycolysis > phosphofructokinase activities
